Organism: Ficus carica

Inferred computationally, by protein orthology, from the curated rice pathway; names of forms and residue numbers follow that pathway's proteins.

Steps in order:

(1) geranylgeranyl-chlorophyll a+NADPH->dihydrogeranylgeranyl-chlorophyll a+NADP+
Inputs: geranylgeranyl-chlorophyll a + NADPH
Outputs: dihydrogeranylgeranyl-chlorophyll a + NADP+
Takes place in: plastid stroma
Catalysed by: FCD_00018171
Next: step 2

(2) dihydrogeranylgeranyl-chlorophyll a+NADPH->tetrahydrogeranylgeranyl-chlorophyll a+NADP+
Inputs: dihydrogeranylgeranyl-chlorophyll a + NADPH
Outputs: tetrahydrogeranylgeranyl-chlorophyll a + NADP+
Takes place in: plastid stroma
Catalysed by: FCD_00018171
Next: step 3

(3) tetrahydrogeranylgeranyl-chlorophyll a+NADPH->chlorophyll a+NADP+
Inputs: tetrahydrogeranylgeranyl-chlorophyll a + NADPH
Outputs: chlorophyll a + NADP+
Takes place in: plastid stroma
Catalysed by: FCD_00018171

Members (1): FCD_00018171

Name of the pathway: Chlorophyll a biosynthesis II
Plant Reactome R-FCR-1119605; GO: chlorophyll biosynthetic process (GO:0015995)

Part of: Cofactor biosyntheses